Gut microbiome atlas model msp_0954: Alanine, aspartate and glutamate metabolism
Organism: unclassified Sutterellaceae (metagenomic species pangenome msp_0954)
12 reactions.
The model file names no subsystems; reactions are grouped by the subsystem or pathway that their identifiers have in BiGG, VMH, KEGG or MetaCyc, so a group may be only a fragment of its pathway.

1. L-Glutamate:NADP+ oxidoreductase (deaminating) (rxn00184), EC 1.4.1.3, 1.4.1.4
   NADPH + NH3 + 2-Oxoglutarate + H+ -> H2O + NADP + L-Glutamate  (cytosol)

2. L-Glutamate:ammonia ligase (ADP-forming) (rxn00187), EC 6.3.1.2
   ATP + NH3 + L-Glutamate -> ADP + Phosphate + L-Glutamine + H+  (cytosol)

3. L-Glutamate:NADP+ oxidoreductase (transaminating) (rxn00085), EC 1.4.1.13
   NADPH + 2-Oxoglutarate + L-Glutamine + H+ -> NADP + 2 L-Glutamate  (cytosol)

4. 4-Aminobutanoate:2-oxoglutarate aminotransferase (rxn01204), EC 2.6.1.19
   2-Oxoglutarate + GABA <-> L-Glutamate + 4-Oxobutanoate  (cytosol)

5. Succinate-semialdehyde:NADP+ oxidoreductase (rxn00509), EC 1.2.1.16
   H2O + NADP + 4-Oxobutanoate -> NADPH + Succinate + 2 H+  (cytosol)

6. L-Glutamine amidohydrolase (rxn00189), EC 3.5.1.2, 3.5.1.38, 6.3.5.5
   H2O + L-Glutamine -> NH3 + L-Glutamate  (cytosol)

7. L-Glutamine:D-fructose-6-phosphate aminotransferase (hexose (rxn00555), EC 2.6.1.16
   L-Glutamine + D-fructose-6-phosphate -> L-Glutamate + D-Glucosamine phosphate  (cytosol)

8. L-Asparagine amidohydrolase (rxn00342), EC 3.5.1.1, 3.5.1.38
   H2O + L-Asparagine -> NH3 + L-Aspartate  (cytosol)

9. L-Aspartate ammonia-lyase (rxn00347), EC 3.5.1.38, 4.3.1.1
   L-Aspartate -> NH3 + Fumarate  (cytosol)

10. L-Aspartate racemase (rxn00348), EC 5.1.1.13
   L-Aspartate <-> D-Aspartate  (cytosol)

11. L-Citrulline:L-aspartate ligase (AMP-forming) (rxn01434), EC 6.3.4.5
   ATP + L-Aspartate + Citrulline <-> PPi + AMP + L-Argininosuccinate  (cytosol)

12. N-(L-Argininosuccinate) arginie-lyase (rxn00802), EC 4.3.2.1
   L-Argininosuccinate -> L-Arginine + Fumarate  (cytosol)